One subsystem of EMBL GEMs Vibrio gazogenes ATCC 43942, a genome-scale metabolic model of Vibrio gazogenes ATCC 43942: 17 reactions and 19 genes.
The model file names no subsystems; reactions are grouped by the subsystem or pathway that their identifiers have in BiGG, VMH, KEGG or MetaCyc, so a group may be only a fragment of its pathway.

reaction | equation | compartment | EC | gene rule | PMID
Dihydroxy-acid dehydratase (2,3-dihydroxy-3-methylbutanoate) | (R)-2,3-Dihydroxy-3-methylbutanoate -> 3-Methyl-2-oxobutanoate + H2O | cytosol | 4.2.1.9 | WP_088133887.1 | -
2-isopropylmalate synthase | 3-Methyl-2-oxobutanoate + Acetyl-CoA + H2O -> 3-Carboxy-3-hydroxy-4-methylpentanoate + CoA + H+ | cytosol | 2.3.3.13 | WP_021020484.1 or WP_088135038.1 | -
2-isopropylmalate hydratase | 2-Isopropylmaleate + H2O <-> 3-Carboxy-3-hydroxy-4-methylpentanoate | cytosol | 4.2.1.33 | WP_027694213.1 and WP_088134105.1 | -
Valine transaminase | 2-Oxoglutarate + L-Valine <-> 3-Methyl-2-oxobutanoate + L-Glutamate | cytosol | 2.6.1.6 | WP_021020405.1 or WP_088133888.1 or WP_088135227.1 | -
Valine-pyruvate aminotransferase | 3-Methyl-2-oxobutanoate + L-Alanine -> Pyruvate + L-Valine | cytosol | 2.6.1.66 | WP_088133882.1 | -
2-aceto-2-hydroxybutanoate synthase | 2-Oxobutanoate + H+ + Pyruvate -> (S)-2-Aceto-2-hydroxybutanoate + CO2 | cytosol | 2.2.1.6 | WP_021019486.1 or (WP_021020488.1 and WP_021020489.1) or (WP_021021460.1 and WP_021021461.1) | -
Ketol-acid reductoisomerase (2-Acetolactate) | (S)-2-Aceto-2-hydroxybutanoate + H+ + NADPH <-> (R)-2,3-Dihydroxy-3-methylpentanoate + NADP+ | cytosol | 1.1.1.86 | WP_088133896.1 | -
Dihydroxy-acid dehydratase (2,3-dihydroxy-3-methylpentanoate) | (R)-2,3-Dihydroxy-3-methylpentanoate -> (S)-3-Methyl-2-oxopentanoate + H2O | cytosol | 4.2.1.9 | WP_088133887.1 | -
Isoleucine transaminase | 2-Oxoglutarate + L-Isoleucine <-> (S)-3-Methyl-2-oxopentanoate + L-Glutamate | cytosol | 2.6.1.42 | WP_088133888.1 or WP_088135227.1 | -
Leucine transaminase | 2-Oxoglutarate + L-Leucine <-> 4-Methyl-2-oxopentanoate + L-Glutamate | cytosol | 2.6.1.67 | WP_021020405.1 or WP_088135227.1 | -
Leucine transaminase (irreversible) | 4-Methyl-2-oxopentanoate + L-Glutamate -> 2-Oxoglutarate + L-Leucine | cytosol | 2.6.1.67 | WP_088133888.1 or WP_088135227.1 or WP_088135235.1 | -
Acetolactate synthase | H+ + 2 Pyruvate -> (S)-2-Acetolactate + CO2 | cytosol | 2.2.1.6 | WP_021019486.1 or (WP_021020488.1 and WP_021020489.1) or (WP_021021460.1 and WP_021021461.1) | -
Ketol-acid reductoisomerase (2,3-dihydroxy-3-methylbutanoate) | (R)-2,3-Dihydroxy-3-methylbutanoate + NADP+ <-> (S)-2-Acetolactate + H+ + NADPH | cytosol | 1.1.1.86 | WP_088133896.1 | -
3-isopropylmalate dehydrogenase | 3-Carboxy-2-hydroxy-4-methylpentanoate + NAD+ -> 3-Carboxy-4-methyl-2-oxopentanoate + H+ + NADH | cytosol | 1.1.1.85 | WP_088134106.1 | -
2-Oxo-4-methyl-3-carboxypentanoate decarboxylation | 3-Carboxy-4-methyl-2-oxopentanoate + H+ -> 4-Methyl-2-oxopentanoate + CO2 | cytosol | 1.1.1.85 | WP_088134106.1 (can also be spontaneous) | -
3-isopropylmalate dehydratase | 3-Carboxy-2-hydroxy-4-methylpentanoate <-> 2-Isopropylmaleate + H2O | cytosol | 4.2.1.33 | WP_027694213.1 and WP_088134105.1 | -
L-threonine deaminase | L-Threonine -> 2-Oxobutanoate + Ammonium | cytosol | 4.3.1.19 | WP_021021457.1 or WP_027694377.1 | -

Genes: WP_021019486.1, WP_021020488.1, WP_021020489.1, WP_021021460.1, WP_021021461.1, WP_088133887.1, WP_088133888.1, WP_088135227.1, WP_088134106.1, WP_027694213.1, WP_088134105.1, WP_021020484.1, WP_088135038.1, WP_088133896.1, WP_021020405.1, WP_088135235.1, WP_021021457.1, WP_027694377.1, WP_088133882.1

Subsystem: Valine, leucine, and isoleucine metabolism